CTP biosynthesis via de novo pathway in Halobacillus halophilus DSM 2266

Class: Pyrimidine metabolism. Proteins placed by automatic annotation (unreviewed entries).

Sub-pathway: UDP from UMP (UMPK route)
Step 1 of 1: UMP kinase (EC 2.7.4.22). Genes: pyrH2 (HBHAL_2143, I0JK29), pyrH1 (HBHAL_3066, I0JMP3)
  UMP + ATP = UDP + ADP [RHEA:24400]

Sub-pathway: CTP from UDP
Step 2 of 2: CTP synthase (glutamine hydrolyzing) (EC 6.3.4.2). Genes: pyrG (HBHAL_4633, I0JS50)
  UTP + L-glutamine + ATP + H2O = CTP + L-glutamate + ADP + phosphate + 2 H(+) [RHEA:26426]
  UTP + NH4(+) + ATP = CTP + ADP + phosphate + 2 H(+) [RHEA:16597]
  L-glutamine + H2O = L-glutamate + NH4(+) [RHEA:15889]
